# Purine metabolism - Mycoplasma anserisalpingitidis
KEGG pathway mans00230
Organism: Mycoplasma anserisalpingitidis (Prokaryotes > Bacteria > Mycoplasmatota > Mycoplasma)
Derived from the reference map by orthology, which does not show that the pathway is active here.
Only part of this genome's gene assignments is listed here.
Class: Metabolism > Nucleotide metabolism

Reactions
Inosine <=> Hypoxanthine. Inosine + Orthophosphate <=> Hypoxanthine + alpha-D-Ribose 1-phosphate (R01863, EC 2.4.2.1). Catalysed by purine-nucleoside phosphorylase: deoD (FRW55_01490).
GMP <=> GDP. ATP + GMP <=> ADP + GDP (R00332, EC 2.7.4.8). Catalysed by guanylate kinase: FRW55_02095.
Guanosine <=> Guanine. Guanosine + Orthophosphate <=> Guanine + alpha-D-Ribose 1-phosphate (R02147, EC 2.4.2.1). Catalysed by purine-nucleoside phosphorylase: deoD.
Hypoxanthine => IMP. IMP + Diphosphate <=> Hypoxanthine + 5-Phospho-alpha-D-ribose 1-diphosphate (R01132, EC 2.4.2.8). Catalysed by hypoxanthine phosphoribosyltransferase: hpt (FRW55_02780).
Adenine <=> Deoxyadenosine. Deoxyadenosine + Orthophosphate <=> Adenine + 2-Deoxy-D-ribose 1-phosphate (R02557, EC 2.4.2.1). Catalysed by purine-nucleoside phosphorylase: deoD.
Deoxyinosine <=> Hypoxanthine. Deoxyinosine + Orthophosphate <=> Hypoxanthine + 2-Deoxy-D-ribose 1-phosphate (R02748, EC 2.4.2.1). Catalysed by purine-nucleoside phosphorylase: deoD.
Adenosine <=> Adenine. Adenosine + Orthophosphate <=> Adenine + alpha-D-Ribose 1-phosphate (R01561, EC 2.4.2.1). Catalysed by purine-nucleoside phosphorylase: deoD.
Xanthine => Xanthosine 5'-phosphate. Xanthosine 5'-phosphate + Diphosphate <=> Xanthine + 5-Phospho-alpha-D-ribose 1-diphosphate (R02142, EC 2.4.2.8). Catalysed by hypoxanthine phosphoribosyltransferase: hpt.
Xanthosine <=> Xanthine. Xanthosine + Orthophosphate <=> Xanthine + alpha-D-Ribose 1-phosphate (R02297, EC 2.4.2.1). Catalysed by purine-nucleoside phosphorylase: deoD.
Guanine => GMP. GMP + Diphosphate <=> Guanine + 5-Phospho-alpha-D-ribose 1-diphosphate (R01229, EC 2.4.2.8). Catalysed by hypoxanthine phosphoribosyltransferase: hpt.
dGMP <=> dGDP. ATP + dGMP <=> ADP + dGDP (R02090, EC 2.7.4.8). Catalysed by guanylate kinase: FRW55_02095.
dZMP => dZDP. dZMP + ATP <=> dZDP + ADP (R12852, EC 2.7.4.8). Catalysed by guanylate kinase: FRW55_02095.
Deoxyguanosine <=> Guanine. Deoxyguanosine + Orthophosphate <=> Guanine + 2-Deoxy-D-ribose 1-phosphate (R01969, EC 2.4.2.1). Catalysed by purine-nucleoside phosphorylase: deoD.
alpha-D-Ribose 1-phosphate <=> D-Ribose 5-phosphate (R01057, EC 5.4.2.7). Catalysed by phosphopentomutase: FRW55_01360.
